Nutrient uptake > other micronutrient homeostasis > metallochaperone activities > type-2 metallothionein *(MT2)
Solanum tuberosum, MapMan bin assignment (Mercator4 v7, UniTato)

Identifier: 25.5.6.1
Parent bin: Nutrient uptake > other micronutrient homeostasis > metallochaperone activities

Genes assigned to this bin (9):
Soltu.DM.06G009080, Soltu.DM.04G024910, Soltu.DM.06G004220, Soltu.DM.09G002170, Soltu.DM.06G004210, Soltu.DM.04G024840, Soltu.DM.06G031500, Soltu.DM.06G004230, Soltu.DM.09G002180
